Pathway: Fatty acid biosynthesis - Dolosigranulum savutiense
KEGG pathway dst00061
Organism: Dolosigranulum savutiense (Prokaryotes > Bacteria > Bacilli > Dolosigranulum)
Derived from the reference map by orthology, which does not show that the pathway is active here.
Only part of this genome's gene assignments is listed here.
Class: Metabolism > Lipid metabolism

Fatty acid biosynthesis, elongation (module M00083, complete in this genome)
1) Acetyl-[acyl-carrier protein] + Malonyl-[acyl-carrier protein] => Acetoacetyl-[acp]. Acetyl-[acyl-carrier protein] + Malonyl-[acyl-carrier protein] <=> Acetoacetyl-[acp] + CO2 + Acyl-carrier protein (R04355, EC 2.3.1.179). Catalysed by 3-oxoacyl-[acyl-carrier-protein] synthase II: fabF (VUQ06_03255).
2) Acetoacetyl-[acp] <=> (3R)-3-Hydroxybutanoyl-[acyl-carrier protein]. (3R)-3-Hydroxybutanoyl-[acyl-carrier protein] + NADP+ <=> Acetoacetyl-[acp] + NADPH + H+ (R04533, EC 1.1.1.100). Catalysed by 3-oxoacyl-[acyl-carrier protein] reductase: fabG (VUQ06_03260).
3) (3R)-3-Hydroxybutanoyl-[acyl-carrier protein] <=> But-2-enoyl-[acyl-carrier protein]. (3R)-3-Hydroxybutanoyl-[acyl-carrier protein] <=> But-2-enoyl-[acyl-carrier protein] + H2O (R04428, EC 4.2.1.59). Catalysed by 3-hydroxyacyl-[acyl-carrier-protein] dehydratase: fabZ (VUQ06_03245).
4) But-2-enoyl-[acyl-carrier protein] <=> Butyryl-[acp]. Reaction R04429 or R04430.
5) Butyryl-[acp] + Malonyl-[acyl-carrier protein] => 3-Oxohexanoyl-[acp]. Butyryl-[acp] + Malonyl-[acyl-carrier protein] <=> 3-Oxohexanoyl-[acp] + CO2 + Acyl-carrier protein (R04952, EC 2.3.1.179). Catalysed by 3-oxoacyl-[acyl-carrier-protein] synthase II: fabF.
6) 3-Oxohexanoyl-[acp] <=> (3R)-3-Hydroxyhexanoyl-[acyl-carrier protein]. (3R)-3-Hydroxyhexanoyl-[acyl-carrier protein] + NADP+ <=> 3-Oxohexanoyl-[acp] + NADPH + H+ (R04953, EC 1.1.1.100). Catalysed by 3-oxoacyl-[acyl-carrier protein] reductase: fabG.
7) (3R)-3-Hydroxyhexanoyl-[acyl-carrier protein] <=> trans-Hex-2-enoyl-[acp]. (3R)-3-Hydroxyhexanoyl-[acyl-carrier protein] <=> trans-Hex-2-enoyl-[acp] + H2O (R04954, EC 4.2.1.59). Catalysed by 3-hydroxyacyl-[acyl-carrier-protein] dehydratase: fabZ.
8) trans-Hex-2-enoyl-[acp] <=> Hexanoyl-[acp]. Reaction R04955 or R04956.
9) Hexanoyl-[acp] + Malonyl-[acyl-carrier protein] => 3-Oxooctanoyl-[acp]. Hexanoyl-[acp] + Malonyl-[acyl-carrier protein] <=> 3-Oxooctanoyl-[acp] + CO2 + Acyl-carrier protein (R04957, EC 2.3.1.179). Catalysed by 3-oxoacyl-[acyl-carrier-protein] synthase II: fabF.
10) 3-Oxooctanoyl-[acp] <=> (3R)-3-Hydroxyoctanoyl-[acyl-carrier protein]. (3R)-3-Hydroxyoctanoyl-[acyl-carrier protein] + NADP+ <=> 3-Oxooctanoyl-[acp] + NADPH + H+ (R04536, EC 1.1.1.100). Catalysed by 3-oxoacyl-[acyl-carrier protein] reductase: fabG.
11) (3R)-3-Hydroxyoctanoyl-[acyl-carrier protein] <=> trans-Oct-2-enoyl-[acp]. (3R)-3-Hydroxyoctanoyl-[acyl-carrier protein] <=> trans-Oct-2-enoyl-[acp] + H2O (R04537, EC 4.2.1.59). Catalysed by 3-hydroxyacyl-[acyl-carrier-protein] dehydratase: fabZ.
12) trans-Oct-2-enoyl-[acp] <=> Octanoyl-[acp]. Reaction R04958 or R04959.
13) Octanoyl-[acp] + Malonyl-[acyl-carrier protein] => 3-Oxodecanoyl-[acp]. Octanoyl-[acp] + Malonyl-[acyl-carrier protein] <=> 3-Oxodecanoyl-[acp] + CO2 + Acyl-carrier protein (R04960, EC 2.3.1.179). Catalysed by 3-oxoacyl-[acyl-carrier-protein] synthase II: fabF.
14) 3-Oxodecanoyl-[acp] <=> (3R)-3-Hydroxydecanoyl-[acyl-carrier protein]. (3R)-3-Hydroxydecanoyl-[acyl-carrier protein] + NADP+ <=> 3-Oxodecanoyl-[acp] + NADPH (R04534, EC 1.1.1.100). Catalysed by 3-oxoacyl-[acyl-carrier protein] reductase: fabG.
15) (3R)-3-Hydroxydecanoyl-[acyl-carrier protein] <=> trans-Dec-2-enoyl-[acp]. (3R)-3-Hydroxydecanoyl-[acyl-carrier protein] <=> trans-Dec-2-enoyl-[acp] + H2O (R04535, EC 4.2.1.59). Catalysed by 3-hydroxyacyl-[acyl-carrier-protein] dehydratase: fabZ.
16) trans-Dec-2-enoyl-[acp] <=> Decanoyl-[acp]. Reaction R04961 or R04962.
17) Decanoyl-[acp] + Malonyl-[acyl-carrier protein] => 3-Oxododecanoyl-[acp]. Decanoyl-[acp] + Malonyl-[acyl-carrier protein] <=> 3-Oxododecanoyl-[acp] + CO2 + Acyl-carrier protein (R04963, EC 2.3.1.179). Catalysed by 3-oxoacyl-[acyl-carrier-protein] synthase II: fabF.
18) 3-Oxododecanoyl-[acp] <=> (3R)-3-Hydroxydodecanoyl-[acyl-carrier protein]. (3R)-3-Hydroxydodecanoyl-[acyl-carrier protein] + NADP+ <=> 3-Oxododecanoyl-[acp] + NADPH + H+ (R04964, EC 1.1.1.100). Catalysed by 3-oxoacyl-[acyl-carrier protein] reductase: fabG.
19) (3R)-3-Hydroxydodecanoyl-[acyl-carrier protein] <=> trans-Dodec-2-enoyl-[acp]. (3R)-3-Hydroxydodecanoyl-[acyl-carrier protein] <=> trans-Dodec-2-enoyl-[acp] + H2O (R04965, EC 4.2.1.59). Catalysed by 3-hydroxyacyl-[acyl-carrier-protein] dehydratase: fabZ.
20) trans-Dodec-2-enoyl-[acp] <=> Dodecanoyl-[acyl-carrier protein]. Reaction R04724 or R04725.
21) Dodecanoyl-[acyl-carrier protein] + Malonyl-[acyl-carrier protein] => 3-Oxotetradecanoyl-[acp]. Dodecanoyl-[acyl-carrier protein] + Malonyl-[acyl-carrier protein] <=> 3-Oxotetradecanoyl-[acp] + CO2 + Acyl-carrier protein (R04726, EC 2.3.1.179). Catalysed by 3-oxoacyl-[acyl-carrier-protein] synthase II: fabF.
22) 3-Oxotetradecanoyl-[acp] <=> (3R)-3-Hydroxytetradecanoyl-[acyl-carrier protein]. (3R)-3-Hydroxytetradecanoyl-[acyl-carrier protein] + NADP+ <=> 3-Oxotetradecanoyl-[acp] + NADPH + H+ (R04566, EC 1.1.1.100). Catalysed by 3-oxoacyl-[acyl-carrier protein] reductase: fabG.
23) (3R)-3-Hydroxytetradecanoyl-[acyl-carrier protein] <=> trans-Tetradec-2-enoyl-[acp]. (3R)-3-Hydroxytetradecanoyl-[acyl-carrier protein] <=> trans-Tetradec-2-enoyl-[acp] + H2O (R04568, EC 4.2.1.59). Catalysed by 3-hydroxyacyl-[acyl-carrier-protein] dehydratase: fabZ.
24) trans-Tetradec-2-enoyl-[acp] <=> Tetradecanoyl-[acp]. Reaction R04966 or R04967.
25) Tetradecanoyl-[acp] + Malonyl-[acyl-carrier protein] => 3-Oxohexadecanoyl-[acp]. Tetradecanoyl-[acp] + Malonyl-[acyl-carrier protein] <=> 3-Oxohexadecanoyl-[acp] + CO2 + Acyl-carrier protein (R04968, EC 2.3.1.179). Catalysed by 3-oxoacyl-[acyl-carrier-protein] synthase II: fabF.
26) 3-Oxohexadecanoyl-[acp] <=> (3R)-3-Hydroxypalmitoyl-[acyl-carrier protein]. (3R)-3-Hydroxypalmitoyl-[acyl-carrier protein] + NADP+ <=> 3-Oxohexadecanoyl-[acp] + NADPH + H+ (R04543, EC 1.1.1.100). Catalysed by 3-oxoacyl-[acyl-carrier protein] reductase: fabG.
27) (3R)-3-Hydroxypalmitoyl-[acyl-carrier protein] <=> trans-Hexadec-2-enoyl-[acp]. (3R)-3-Hydroxypalmitoyl-[acyl-carrier protein] <=> trans-Hexadec-2-enoyl-[acp] + H2O (R04544, EC 4.2.1.59). Catalysed by 3-hydroxyacyl-[acyl-carrier-protein] dehydratase: fabZ.
28) trans-Hexadec-2-enoyl-[acp] <=> Hexadecanoyl-[acp]. Reaction R04969 or R04970.

Further reactions
Acetyl-CoA <=> Malonyl-CoA. ATP + Acetyl-CoA + HCO3- <=> ADP + Orthophosphate + Malonyl-CoA (R00742, EC 6.4.1.2). Catalysed by acetyl-CoA carboxylase, biotin carboxylase subunit: accC (VUQ06_03240); acetyl-CoA carboxylase carboxyl transferase subunit beta: accD (VUQ06_03235); acetyl-CoA carboxylase biotin carboxyl carrier protein: accB (VUQ06_03250).
Acyl-[acyl-carrier protein] + Malonyl-[acyl-carrier protein] => 3-Oxoacyl-[acyl-carrier protein]. Acyl-[acyl-carrier protein] + Malonyl-[acyl-carrier protein] <=> 3-Oxoacyl-[acyl-carrier protein] + CO2 + Acyl-carrier protein (R02768, EC 2.3.1.179). Catalysed by 3-oxoacyl-[acyl-carrier-protein] synthase II: fabF.
3-Oxoacyl-[acyl-carrier protein] <=> (3R)-3-Hydroxyacyl-[acyl-carrier protein]. (3R)-3-Hydroxyacyl-[acyl-carrier protein] + NADP+ <=> 3-Oxoacyl-[acyl-carrier protein] + NADPH + H+ (R02767, EC 1.1.1.100). Catalysed by 3-oxoacyl-[acyl-carrier protein] reductase: fabG.
(3R)-3-Hydroxyacyl-[acyl-carrier protein] <=> trans-2,3-Dehydroacyl-[acyl-carrier protein]. (3R)-3-Hydroxyacyl-[acyl-carrier protein] <=> trans-2,3-Dehydroacyl-[acyl-carrier protein] + H2O (R10208, EC 4.2.1.59). Catalysed by 3-hydroxyacyl-[acyl-carrier-protein] dehydratase: fabZ.
Hexadecanoyl-[acp] + Malonyl-[acyl-carrier protein] => 3-Oxostearoyl-[acp]. Hexadecanoyl-[acp] + Malonyl-[acyl-carrier protein] <=> 3-Oxostearoyl-[acp] + Acyl-carrier protein + CO2 (R07762, EC 2.3.1.179). Catalysed by 3-oxoacyl-[acyl-carrier-protein] synthase II: fabF.
3-Oxostearoyl-[acp] <=> (3R)-3-Hydroxyoctadecanoyl-[acyl-carrier protein]. 3-Oxostearoyl-[acp] + NADPH + H+ <=> (3R)-3-Hydroxyoctadecanoyl-[acyl-carrier protein] + NADP+ (R07763, EC 1.1.1.100). Catalysed by 3-oxoacyl-[acyl-carrier protein] reductase: fabG.
(3R)-3-Hydroxyoctadecanoyl-[acyl-carrier protein] <=> (2E)-Octadecenoyl-[acp]. (3R)-3-Hydroxyoctadecanoyl-[acyl-carrier protein] <=> (2E)-Octadecenoyl-[acp] + H2O (R07764, EC 2.3.1.-, 4.2.1.-). Catalysed by 3-hydroxyacyl-[acyl-carrier-protein] dehydratase: fabZ.

Modules complete in this genome
Fatty acid biosynthesis, elongation (M00083)
